Organism: Chenopodium quinoa
Source: MapMan bin assignment (PLAZA 5.0)

Genes assigned to this bin (10):
LOC110736726, AUR62000635, LOC110688274, AUR62020119, LOC110701403, LOC110727334, LOC110727782, LOC110689920, AUR62006988, LOC110692590

MapMan bin: Solute transport > channels > AMT family > ammonium transporter (AMT1)
Identifier: 24.3.4.1
Parent bin: Solute transport > channels > AMT family
